Folate biosynthesis - Beutenbergia cavernae
KEGG pathway bcv00790
Organism: Beutenbergia cavernae (Prokaryotes > Bacteria > Actinomycetota > Beutenbergia)
Projected from a reference pathway through KEGG orthologs, so not all of it need apply to this organism.
Class: Metabolism > Metabolism of cofactors and vitamins

## Tetrahydrofolate biosynthesis, GTP => THF (module M00126, partly present)
1) GTP => Formamidopyrimidine nucleoside triphosphate. GTP + H2O <=> Formamidopyrimidine nucleoside triphosphate (R00428, EC 3.5.4.16). Catalysed by GTP cyclohydrolase IA: Bcav_0703.
2) Formamidopyrimidine nucleoside triphosphate => 2,5-Diaminopyrimidine nucleoside triphosphate. Formamidopyrimidine nucleoside triphosphate + H2O <=> 2,5-Diaminopyrimidine nucleoside triphosphate + Formate (R05046, EC 3.5.4.16). Catalysed by GTP cyclohydrolase IA: Bcav_0703.
3) 2,5-Diaminopyrimidine nucleoside triphosphate <=> 2,5-Diamino-6-(5'-triphosphoryl-3',4'-trihydroxy-2'-oxopentyl)-amino-4-oxopyrimidine (R05048, EC 3.5.4.16). Catalysed by GTP cyclohydrolase IA: Bcav_0703.
4) 2,5-Diamino-6-(5'-triphosphoryl-3',4'-trihydroxy-2'-oxopentyl)-amino-4-oxopyrimidine => 7,8-Dihydroneopterin 3'-triphosphate. 7,8-Dihydroneopterin 3'-triphosphate + H2O <=> 2,5-Diamino-6-(5'-triphosphoryl-3',4'-trihydroxy-2'-oxopentyl)-amino-4-oxopyrimidine (R04639, EC 3.5.4.16). Catalysed by GTP cyclohydrolase IA: Bcav_0703.
5) 7,8-Dihydroneopterin 3'-triphosphate => Dihydroneopterin phosphate. Reaction R04638. No gene is listed for this step.
6) Dihydroneopterin phosphate => 7,8-Dihydroneopterin. Reaction R04621. No gene is listed for this step.
* Alternative to steps 5-6: 7,8-Dihydroneopterin 3'-triphosphate => 7,8-Dihydroneopterin. 7,8-Dihydroneopterin 3'-triphosphate + 3 H2O <=> 7,8-Dihydroneopterin + 3 Orthophosphate (R04620, EC 3.1.3.1). Catalysed by alkaline phosphatase D: Bcav_2896, Bcav_2122, Bcav_3986, Bcav_1294, Bcav_1502.
7) 7,8-Dihydroneopterin => 6-(Hydroxymethyl)-7,8-dihydropterin. 7,8-Dihydroneopterin <=> Glycolaldehyde + 6-(Hydroxymethyl)-7,8-dihydropterin (R03504, EC 4.1.2.25). Catalysed by dihydroneopterin aldolase / 2-amino-4-hydroxy-6-hydroxymethyldihydropteridine diphosphokinase: Bcav_0705.
8) 6-(Hydroxymethyl)-7,8-dihydropterin => 6-Hydroxymethyl-7,8-dihydropterin diphosphate. ATP + 6-(Hydroxymethyl)-7,8-dihydropterin <=> AMP + 6-Hydroxymethyl-7,8-dihydropterin diphosphate (R03503, EC 2.7.6.3). Catalysed by dihydroneopterin aldolase / 2-amino-4-hydroxy-6-hydroxymethyldihydropteridine diphosphokinase: Bcav_0705.
9) From the product of step 7: 6-(Hydroxymethyl)-7,8-dihydropterin => Dihydropteroate. 6-(Hydroxymethyl)-7,8-dihydropterin + 4-Aminobenzoate <=> Dihydropteroate + H2O (R03066, EC 2.5.1.15). Catalysed by dihydropteroate synthase: Bcav_0704.
10) From the product of step 8: 6-Hydroxymethyl-7,8-dihydropterin diphosphate => Dihydropteroate. 6-Hydroxymethyl-7,8-dihydropterin diphosphate + 4-Aminobenzoate <=> Diphosphate + Dihydropteroate (R03067, EC 2.5.1.15). Catalysed by dihydropteroate synthase: Bcav_0704.
11) Dihydropteroate => Dihydrofolate. ATP + Dihydropteroate + L-Glutamate <=> ADP + Orthophosphate + Dihydrofolate (R02237, EC 6.3.2.12, 6.3.2.17). Catalysed by dihydrofolate synthase / folylpolyglutamate synthase: Bcav_2567.
12) Dihydrofolate <=> Tetrahydrofolate. Tetrahydrofolate + NAD+ <=> Dihydrofolate + NADH + H+ (R00936, EC 1.5.1.3). Catalysed by dihydrofolate reductase: Bcav_2865. Alternatively: Tetrahydrofolate + NADP+ <=> Dihydrofolate + NADPH + H+ (R00939, EC 1.5.1.3). Catalysed by dihydrofolate reductase: Bcav_2865.

## Molybdenum cofactor biosynthesis, GTP => molybdenum cofactor (module M00880, partly present)
1) GTP => (8S)-3',8-Cyclo-7,8-dihydroguanosine 5'-triphosphate. GTP + S-Adenosyl-L-methionine + Reduced acceptor <=> (8S)-3',8-Cyclo-7,8-dihydroguanosine 5'-triphosphate + 5'-Deoxyadenosine + L-Methionine + Acceptor (R09394, EC 4.1.99.22). Catalysed by GTP 3',8-cyclase: Bcav_1690.
2) (8S)-3',8-Cyclo-7,8-dihydroguanosine 5'-triphosphate => Precursor Z. (8S)-3',8-Cyclo-7,8-dihydroguanosine 5'-triphosphate + H2O <=> Precursor Z + Diphosphate (R11372, EC 4.6.1.17). Catalysed by cyclic pyranopterin monophosphate synthase: Bcav_1694.
3) Precursor Z => Molybdopterin. Precursor Z + 2 Thiocarboxy-[sulfur-carrier protein] <=> Molybdopterin + 2 Sulfur-carrier protein (R09395, EC 2.8.1.12). Catalysed by molybdopterin synthase catalytic subunit: Bcav_1693.
4) Molybdopterin => Adenylated molybdopterin. Reaction R09726. No gene is listed for this step.
5) Adenylated molybdopterin => Molybdoenzyme molybdenum cofactor. Adenylated molybdopterin + Molybdate <=> Molybdoenzyme molybdenum cofactor + AMP + H2O (R09735, EC 2.10.1.1). Catalysed by molybdopterin molybdotransferase: Bcav_1229, Bcav_0905.

## Further reactions
* Dihydrofolate <=> Folate. Dihydrofolate + NAD+ <=> Folate + NADH + H+ (R02235, EC 1.5.1.3). Catalysed by dihydrofolate reductase: Bcav_2865.
* Folate => Tetrahydrofolate. Tetrahydrofolate + 2 NAD+ <=> Folate + 2 NADH + 2 H+ (R00937, EC 1.5.1.3). Catalysed by dihydrofolate reductase: Bcav_2865.
* Tetrahydrofolate <=> THF-L-glutamate. ATP + Tetrahydrofolate + L-Glutamate <=> ADP + Orthophosphate + THF-L-glutamate (R00942, EC 6.3.2.17). Catalysed by dihydrofolate synthase / folylpolyglutamate synthase: Bcav_2567.
* Folate => Tetrahydrofolate. Tetrahydrofolate + 2 NADP+ <=> Folate + 2 NADPH + 2 H+ (R00940, EC 1.5.1.3). Catalysed by dihydrofolate reductase: Bcav_2865.
* Dihydrofolate <=> Folate. Dihydrofolate + NADP+ <=> Folate + NADPH + H+ (R02236, EC 1.5.1.3). Catalysed by dihydrofolate reductase: Bcav_2865.
* Tetrahydrobiopterin => 4a-Hydroxytetrahydrobiopterin. L-Phenylalanine + Tetrahydrobiopterin + Oxygen <=> L-Tyrosine + 4a-Hydroxytetrahydrobiopterin (R07211, EC 1.14.16.1). Catalysed by phenylalanine-4-hydroxylase: Bcav_3578.
* 4a-Hydroxytetrahydrobiopterin => Dihydrobiopterin. 4a-Hydroxytetrahydrobiopterin <=> Dihydrobiopterin + H2O (R04734, EC 4.2.1.96). Catalysed by 4a-hydroxytetrahydrobiopterin dehydratase: Bcav_1407, Bcav_2086.
* 7,8-Dihydrobiopterin => Tetrahydrobiopterin. Tetrahydrobiopterin + NADP+ <=> 7,8-Dihydrobiopterin + NADPH + H+ (R11765, EC 1.5.1.3). Catalysed by dihydrofolate reductase: Bcav_2865.
* Chorismate => 4-Amino-4-deoxychorismate. Chorismate + L-Glutamine <=> 4-Amino-4-deoxychorismate + L-Glutamate (R01716, EC 2.6.1.85). Catalysed by para-aminobenzoate synthetase component II: Bcav_0025.
* THF-polyglutamate <=> THF-polyglutamate. ATP + THF-polyglutamate(n) + L-Glutamate <=> ADP + Orthophosphate + THF-polyglutamate(n+1) (R04241, EC 6.3.2.17). Catalysed by dihydrofolate synthase / folylpolyglutamate synthase: Bcav_2567.

## Compounds on the reference map, across all species
GTP; Tetrahydrofolate; 5-Phospho-alpha-D-ribose 1-diphosphate; 4-Hydroxybenzoate; Chorismate; Glycolaldehyde; Dihydrobiopterin; Tetrahydrobiopterin; Dihydrofolate; Folate; 4-Aminobenzoate; Sepiapterin; Dihydropteroate; 5,6,7,8-Tetrahydromethanopterin; 6-(Hydroxymethyl)-7,8-dihydropterin; 2,5-Diamino-6-(5-phospho-D-ribosylamino)pyrimidin-4(3H)-one; Pyrimidodiazepine; 7,8-Dihydrobiopterin; THF-polyglutamate; 6-Pyruvoyltetrahydropterin; 6-Lactoyl-5,6,7,8-tetrahydropterin; 6-Hydroxymethyl-7,8-dihydropterin diphosphate; 7,8-Dihydroneopterin; 7,8-Dihydroneopterin 3'-triphosphate; Formamidopyrimidine nucleoside triphosphate; 2,5-Diaminopyrimidine nucleoside triphosphate; Molybdopterin; Dihydroneopterin phosphate; Neopterin; 7,8-Dihydromethanopterin; 2,5-Diamino-6-(5'-triphosphoryl-3',4'-trihydroxy-2'-oxopentyl)-amino-4-oxopyrimidine; Biopterin; THF-L-glutamate; 4-Amino-4-deoxychorismate; 4a-Hydroxytetrahydrobiopterin; 7-Cyano-7-carbaguanine; 7-Aminomethyl-7-carbaguanine; Molybdoenzyme molybdenum cofactor; Precursor Z; Tetrahydrosarcinapterin; Adenylated molybdopterin; Guanylyl molybdenum cofactor; 6-Carboxy-5,6,7,8-tetrahydropterin; 7-Carboxy-7-carbaguanine; L-threo-Tetrahydrobiopterin; 4-(beta-D-Ribofuranosyl)aniline 5'-phosphate; N-[(7,8-Dihydropterin-6-yl)methyl]-4-(beta-D-ribofuranosyl)aniline 5'-phosphate; 7,8-Dihydroneopterin 2'-phosphate; 7,8-Dihydroneopterin 2',3'-cyclic phosphate; 5,6,7,8-Tetrahydromonapterin; 7,8-Dihydromonapterin; 7,8-Dihydroxanthopterin; 7,8-Dihydromonapterin 3'-triphosphate; 4-(beta-D-Ribofuranosyl)phenol 5'-phosphate; (8S)-3',8-Cyclo-7,8-dihydroguanosine 5'-triphosphate; Cytidylyl molybdenum cofactor; Thio-molybdenum cofactor; 6-(1'-Hydroxy-2'-oxopropyl)-tetrahydropterin

## Related pathways
* Purine metabolism; Benzoate degradation; Phenylalanine, tyrosine and tryptophan biosynthesis; One carbon pool by folate; Methane metabolism
